Pathway: Cobalamin transport and metabolism - Sulfolobus acidocaldarius SUSAZ
KEGG pathway sacs04980
Organism: Sulfolobus acidocaldarius SUSAZ (Prokaryotes > Archaea > Thermoproteota > Sulfolobus)
Projected from a reference pathway through KEGG orthologs, so not all of it need apply to this organism.
Class: Organismal Systems > Digestive system

## Interactions and regulation (reference wiring, genes placed by orthology)
SUSAZ_07425 [MMAB]/SUSAZ_11175 [MMAB] activates Cob(II)alamin by binding.
Cobamide coenzyme binds SUSAZ_00285 [MMAA].

## Genes
SUSAZ_07425: ATP--cobalamin adenosyltransferase [K00798; EC 2.5.1.17]
SUSAZ_11175: ATP--cobalamin adenosyltransferase [K00798; EC 2.5.1.17]
SUSAZ_00285: LAO/AO transporter ATPase [K07588; EC 3.6.5.-]
